L-arginine biosynthesis in Fusarium pseudograminearum CS3096

Class: Amino-acid biosynthesis. Proteins placed by automatic annotation (unreviewed entries).

Sub-pathway: N(2)-acetyl-L-ornithine from L-glutamate
Step 1 of 4: amino-acid N-acetyltransferase (EC 2.3.1.1). Genes: FPSE_09160 (K3VYH3)
  L-glutamate + acetyl-CoA = N-acetyl-L-glutamate + CoA + H(+) [RHEA:24292]
Step 1 of 4: amino-acid N-acetyltransferase (EC 2.3.1.1); glutamate N-acetyltransferase (EC 2.3.1.35). Genes: FPSE_04250 (K3VL13)
  L-glutamate + acetyl-CoA = N-acetyl-L-glutamate + CoA + H(+) [RHEA:24292]
  N(2)-acetyl-L-ornithine + L-glutamate = N-acetyl-L-glutamate + L-ornithine [RHEA:15349]
Step 2 of 4: acetylglutamate kinase (EC 2.7.2.8). Genes: FPSE_05035 (K3VJE4)
  N-acetyl-L-glutamate + ATP = N-acetyl-L-glutamyl 5-phosphate + ADP [RHEA:14629]

Not placed at a step:
Other members. Genes: FPSE_04254 (K3USY7), FPSE_00761 (K3VW14), FPSE_09190 (K3VYH9), FPSE_04891 (K3W0W4)
